Glycerol degradation via glycerol kinase pathway in Bermanella marisrubri

Class: Polyol metabolism. Proteins placed by automatic annotation (unreviewed entries).

Sub-pathway: sn-glycerol 3-phosphate from glycerol
Step 1 of 1: glycerol kinase (EC 2.7.1.30). Genes: glpK (RED65_10584, Q1N5V9)
  glycerol + ATP = sn-glycerol 3-phosphate + ADP + H(+) [RHEA:21644]
